PpGpp biosynthesis in Corynebacterium efficiens YS-314

Class: Purine metabolism. Proteins placed by automatic annotation (unreviewed entries).

Sub-pathway: ppGpp from GTP
Step 1 of 2: GTP diphosphokinase (EC 2.7.6.5). Genes: relA (Q8FPL1)
  GTP + ATP = guanosine 3'-diphosphate 5'-triphosphate + AMP [RHEA:22088]
